Amino Acid Metabolism in Psychrobacter arcticus 273 4
Subsystem of EMBL GEMs Psychrobacter arcticus 273 4, a genome-scale metabolic model of Psychrobacter arcticus 273 4. It holds 4 reactions and 3 genes.
The model file names no subsystems; reactions are grouped by the subsystem or pathway that their identifiers have in BiGG, VMH, KEGG or MetaCyc, so a group may be only a fragment of its pathway.

reaction | equation | compartment | EC | gene rule | PMID
CSPMDDH: Carboxyspermidine dehydrogenase | L-Aspartate 4-semialdehyde + H+ + NADPH + Putrescine → H2O + NADP+ + Carboxyspermidine | cytosol | 1.5.1.43 | WP_011280191.1 | -
CSPMDDC: Carboxynorspermidine decarboxylase | H+ + Carboxyspermidine → CO2 + Spermidine | cytosol | 4.1.1.96 | WP_011280190.1 | -
ORNTAC: Ornithine transacetylase | N2-Acetyl-L-ornithine + L-Glutamate ⇌ N-Acetyl-L-glutamate + Ornithine | cytosol | 2.3.1.35 | WP_011280471.1 | -
STPT1: Phosphoserine:homoserine phosphotransferase | L-Homoserine + O-Phospho-L-serine → O-Phospho-L-homoserine + L-Serine | cytosol | - | - | -